Protein homeostasis > protein quality control > plastidial Hsp70 chaperone system
Carica papaya, MapMan bin assignment (PLAZA 5.0)

Identifier: 19.1.4
Parent bin: Protein homeostasis > protein quality control
Child terms with annotated genes: Protein homeostasis > protein quality control > plastidial Hsp70 chaperone system > chaperone (cpHsc70) (1); Protein homeostasis > protein quality control > plastidial Hsp70 chaperone system > co-chaperone (Hsp40) (2); Protein homeostasis > protein quality control > plastidial Hsp70 chaperone system > nucleotide exchange factor (CGE) (2)

Protein homeostasis > protein quality control > plastidial Hsp70 chaperone system > chaperone (cpHsc70) (1):
- Cpa.g.sc113.35

Protein homeostasis > protein quality control > plastidial Hsp70 chaperone system > co-chaperone (Hsp40) (2):
Cpa.g.sc3.370 Cpa.g.sc67.41

Protein homeostasis > protein quality control > plastidial Hsp70 chaperone system > nucleotide exchange factor (CGE) (2):
Cpa.g.sc49.121, Cpa.g.sc73.20
